Porphyrin metabolism in Chlorella ohadii
Subsystem of Chlorella Ohadii GEM (fayazsoleymani/c_ohadii_GEM), a genome-scale metabolic model of Chlorella ohadii. It holds 6 reactions and 9 genes.
The model file names no subsystems; reactions are grouped by the subsystem or pathway that their identifiers have in BiGG, VMH, KEGG or MetaCyc, so a group may be only a fragment of its pathway.

1. geranylgeranyl-diphosphate:bacteriochlorophyllide-b geranylgeranytransferase
   Bacteriochlorophyllide b + geranylgeranyl diphosphate => Geranylgeranyl bacteriochlorophyllide b + diphosphate  (chloroplast)
   Genes: KAI7843203.1

2. bacteriochlorophyll-b:NADP+ oxidoreductase (geranylgeranyl-reducing)
   Geranylgeranyl bacteriochlorophyllide b + 3 H+ + 3 NADPH => Bacteriochlorophyll b + 3 NADP+  (chloroplast)
   Genes: KAI7845337.1

3. 7(1)-hydroxychlorophyllide-a:NAD+ oxidoreductase
   NAD+ [chloroplast] + CPD-7015 [chloroplast] => pmet_R08914 [0]
   Genes: KAI7837532.1 or KAI7837531.1 or KAI7835635.1 or KAI7844522.1 or KAI7843091.1 or KAI7836103.1 Closed in the default model.

4. protoheme,reduced ferredoxin:oxygen oxidoreductase (alpha-methene-oxidizing, hydroxylating)
   6 H+ + 3 oxygen + 6 Reduced ferredoxin + Heme => 3 H2O + carbon monoxide + 6 Oxidized ferredoxin + Biliverdin + Fe2+  (chloroplast)
   Genes: KAI7836606.1 Closed in the default model.

5. 7(1)-hydroxychlorophyll-a:NADP+ oxidoreductase
   71-hydroxychlorophyll a + NADP+ => chlorophyll b + H+ + NADPH  (chloroplast)
   Genes: KAI7837532.1 or KAI7837531.1 or KAI7835635.1 or KAI7844522.1 or KAI7843091.1 or KAI7836103.1

6. 7(1)-hydroxychlorophyll-a:NAD+ oxidoreductase
   chlorophyll b + H+ + NADH => 71-hydroxychlorophyll a + NAD+  (chloroplast)
   Genes: KAI7837532.1 or KAI7837531.1 or KAI7835635.1 or KAI7844522.1 or KAI7843091.1 or KAI7836103.1

Genes: KAI7837532.1, KAI7837531.1, KAI7835635.1, KAI7844522.1, KAI7843091.1, KAI7836103.1, KAI7843203.1, KAI7845337.1, KAI7836606.1